MapMan bin: Nutrient uptake > metal homeostasis > iron > regulation > iron-binding sensor (HRZ/BRUTUS)
Species: Spirodela polyrhiza
Database: MapMan bin assignment (PLAZA 5.0)
Identifier: 25.4.2.1.1
Parent bin: Nutrient uptake > metal homeostasis > iron > regulation

Genes assigned to this bin (1):
- Spipo18G0036700
